A KEGG organism pathway
Organism: Streptomyces xiamenensis (Prokaryotes > Bacteria > Actinomycetota > Streptomyces)
Projected from a reference pathway through KEGG orthologs, so not all of it need apply to this organism.

## Reactions
Trinitrotoluene => 4-Hydroxylamino-2,6-dinitrotoluene. Trinitrotoluene + 2 NADPH + 2 H+ <=> 4-Hydroxylamino-2,6-dinitrotoluene + 2 NADP+ + H2O (R08014, EC 1.-.-.-). Catalysed by N-ethylmaleimide reductase: SXIM_33560, SXIM_34620.
Trinitrotoluene => 4-Hydroxylamino-2,6-dinitrotoluene. Trinitrotoluene + 2 NADH + 2 H+ <=> 4-Hydroxylamino-2,6-dinitrotoluene + 2 NAD+ + H2O (R08017, EC 1.-.-.-). Catalysed by N-ethylmaleimide reductase: SXIM_33560, SXIM_34620.
Trinitrotoluene => 2-Hydroxylamino-4,6-dinitrotoluene. Trinitrotoluene + 2 NADH + 2 H+ <=> 2-Hydroxylamino-4,6-dinitrotoluene + 2 NAD+ + H2O (R08042, EC 1.-.-.-). Catalysed by N-ethylmaleimide reductase: SXIM_33560, SXIM_34620.

Name of this pathway: Nitrotoluene degradation - Streptomyces xiamenensis
KEGG pathway sxi00633
Class: Metabolism > Xenobiotics biodegradation and metabolism
